# Redox homeostasis > ascorbate-based redox regulation > ascorbate metabolism > L-galactose biosynthesis pathway > L-galactose-1-phosphate phosphatase (VTC4)

Organism: Calamus simplicifolius
Source: MapMan bin assignment (PLAZA 5.0)

Genes assigned to this bin (1):
- CALSI_Maker00040913

Identifier: 10.5.6.1.6
Parent bin: Redox homeostasis > ascorbate-based redox regulation > ascorbate metabolism > L-galactose biosynthesis pathway
